Glycine biosynthesis in Bacillus thermotolerans

Class: Amino-acid biosynthesis. Proteins placed by automatic annotation (unreviewed entries).

Sub-pathway: glycine from L-serine
Step 1 of 1: glycine hydroxymethyltransferase (EC 2.1.2.1). Genes: glyA (QY95_01074, A0A0F5HUL6)
  (6R)-5,10-methylene-5,6,7,8-tetrahydrofolate + glycine + H2O = (6S)-5,6,7,8-tetrahydrofolate + L-serine [RHEA:15481]
